Organism: Zostera marina
Source: MapMan bin assignment (PLAZA 5.0)

Genes assigned to this bin (1):
- Zosma01g32990

MapMan bin: Vesicle trafficking > endocytic trafficking > ESCRT-mediated sorting > ESCRT-II complex > component VPS36
Identifier: 22.4.1.2.3
Parent bin: Vesicle trafficking > endocytic trafficking > ESCRT-mediated sorting > ESCRT-II complex
